A KEGG organism pathway
Organism: Mollisia scopiformis (Eukaryotes > Fungi > Ascomycetes > Leotiomycetes)
Genes are placed on KEGG's reference pathway by orthology. The organism may not use every step.

Genes
* LY89DRAFT_694268: polyubiquitin [K08770]
* LY89DRAFT_702487: uncharacterized protein [K02927]
* LY89DRAFT_121570: putative ubiquitin-40S ribosomal protein S27a [K02977]
* LY89DRAFT_685381: ubiquitin-activating enzyme E1 [K03178; EC 6.2.1.45]
* LY89DRAFT_687844: uncharacterized protein [K10684; EC 6.2.1.45]
* LY89DRAFT_635307: uncharacterized protein [K10685; EC 6.2.1.45]
* LY89DRAFT_693715: uncharacterized protein [K10686; EC 6.2.1.64]
* LY89DRAFT_685126: ubiquitin-conjugating enzyme E2 2 [K10573; EC 2.3.2.23]
* LY89DRAFT_679370: uncharacterized protein [K06688; EC 2.3.2.23]
* LY89DRAFT_589169: ubiquitin-conjugating enzyme [K06689; EC 2.3.2.23]
* LY89DRAFT_62953: ubiquitin-conjugating enzyme E2 [K10575; EC 2.3.2.23]
* LY89DRAFT_644970: ubiquitin-conjugating enzyme [K04555; EC 2.3.2.23]
* LY89DRAFT_635085: uncharacterized protein [K10576; EC 2.3.2.23]
* LY89DRAFT_222989: ubiquitin-conjugating enzyme [K10577]
* LY89DRAFT_690008: UBC-like protein [K10578; EC 2.3.2.23]
* LY89DRAFT_611235: ubiquitin-conjugating enzyme E2 6 [K04554; EC 2.3.2.23]
* LY89DRAFT_687893: uncharacterized protein [K04649; EC 2.3.2.23]
* LY89DRAFT_653481: NEDD8-conjugating enzyme UBC12 [K10579; EC 2.3.2.34]
* LY89DRAFT_713764: ubiquitin-conjugating enzyme E2 [K10580; EC 2.3.2.23]
* LY89DRAFT_594358: uncharacterized protein [K02207; EC 2.3.2.23]
* LY89DRAFT_575622: putative ubiquitin-conjugating enzyme E2 W [K10688; EC 2.3.2.23, 2.3.2.25]
* LY89DRAFT_722926: UBC-like protein [K10585; EC 2.3.2.23]
* LY89DRAFT_638276: uncharacterized protein [K10589; EC 2.3.2.26]
* LY89DRAFT_673252: uncharacterized protein [K10590; EC 2.3.2.26]
* LY89DRAFT_697744: putative E3 ubiquitin-protein ligase hula [K10591; EC 2.3.2.26]
* LY89DRAFT_754201: uncharacterized protein [K10592; EC 2.3.2.26]
* LY89DRAFT_786216: uncharacterized protein [K10597; EC 2.3.2.27]
* LY89DRAFT_638320: peptidyl-prolyl cis-trans isomerase-like protein-like 2 [K10598; EC 5.2.1.8]
* LY89DRAFT_715041: Prp19-domain-containing protein [K10599; EC 2.3.2.27]
* LY89DRAFT_612304: uncharacterized protein [K04706; EC 2.3.2.-]
* LY89DRAFT_419606: uncharacterized protein [K10601; EC 2.3.2.27]
* LY89DRAFT_688943: E3 ubiquitin-protein ligase RBX1 [K03868; EC 2.3.2.32]
* LY89DRAFT_684868: putative Cullin-1 [K03347]
* LY89DRAFT_468228: E3 ubiquitin ligase SCF complex, Skp subunit [K03094]
* LY89DRAFT_427899: WD40 repeat-like protein [K03362]
* LY89DRAFT_726517: WD40 repeat-like protein [K03362]
* LY89DRAFT_371620: F-box/WD repeat-containing protein-like protein [K03361]
* LY89DRAFT_389053: WD40 repeat-like protein [K03361]
* LY89DRAFT_686677: WD40 repeat-like protein [K03361]
* LY89DRAFT_735841: WD40 repeat-like protein [K03361]
* LY89DRAFT_731676: WD40 repeat-like protein [K10259]
* LY89DRAFT_681810: SCF E3 ubiquitin ligase complex F-box protein-like protein grrA [K03360]
* LY89DRAFT_663595: putative Elongin-C [K03872]
* LY89DRAFT_613538: Cullin-domain-containing protein [K03869]
* LY89DRAFT_597120: Cullin-domain-containing protein [K10609]
* LY89DRAFT_646785: uncharacterized protein [K10610]
* LY89DRAFT_688371: WD40 repeat-like protein [K10570]
* LY89DRAFT_726828: RING/U-box [K03358]
* LY89DRAFT_679324: uncharacterized protein [K03349]
* LY89DRAFT_690759: putative WD repeat-containing protein slp1 [K03363]
* LY89DRAFT_578040: WD40 repeat-like protein [K03364]
* LY89DRAFT_723299: uncharacterized protein [K03348]
* LY89DRAFT_780268: TPR-like protein [K03350]
* LY89DRAFT_672835: uncharacterized protein [K03351]
* LY89DRAFT_660658: uncharacterized protein [K03352]
* LY89DRAFT_405127: cell division cycle protein-like protein [K03353]
* LY89DRAFT_402142: TPR-like protein [K03355]
* LY89DRAFT_577054: anaphase-promoting complex, subunit 10 [K03357]

This pathway is Ubiquitin mediated proteolysis - Mollisia scopiformis.
KEGG pathway psco04120
Class: Genetic Information Processing > Folding, sorting and degradation
